Pathway: Ribosome - Pleurodeles waltl (Iberian ribbed newt) (part 5 of 5)
KEGG pathway pwl03010
Organism: Pleurodeles waltl (Iberian ribbed newt) (Eukaryotes > Animals > Amphibians > Caudata)
Genes are placed on KEGG's reference pathway by orthology. The organism may not use every step.

[Genes]
  138276005: 5S ribosomal RNA [K01981]
  138276006: 5S ribosomal RNA [K01981]
  138276007: 5S ribosomal RNA [K01981]
  138276008: 5S ribosomal RNA [K01981]
  138276009: 5S ribosomal RNA [K01981]
  138276010: 5S ribosomal RNA [K01981]
  138276011: 5S ribosomal RNA [K01981]
  138276012: 5S ribosomal RNA [K01981]
  138276013: 5S ribosomal RNA [K01981]
  138276014: 5S ribosomal RNA [K01981]
  138276015: 5S ribosomal RNA [K01981]
  138276016: 5S ribosomal RNA [K01981]
  138276018: 5S ribosomal RNA [K01981]
  138276019: 5S ribosomal RNA [K01981]
  138276020: 5S ribosomal RNA [K01981]
  138276021: 5S ribosomal RNA [K01981]
  138276022: 5S ribosomal RNA [K01981]
  138276023: 5S ribosomal RNA [K01981]
  138276024: 5S ribosomal RNA [K01981]
  138276025: 5S ribosomal RNA [K01981]
  138276026: 5S ribosomal RNA [K01981]
  138276027: 5S ribosomal RNA [K01981]
  138276408: 5S ribosomal RNA [K01981]
  138276409: 5S ribosomal RNA [K01981]
  138276410: 5S ribosomal RNA [K01981]
  138276414: 5S ribosomal RNA [K01981]
  138276415: 5S ribosomal RNA [K01981]
  138276416: 5S ribosomal RNA [K01981]
  138276417: 5S ribosomal RNA [K01981]
  138276418: 5S ribosomal RNA [K01981]
  138276419: 5S ribosomal RNA [K01981]
  138276420: 5S ribosomal RNA [K01981]
  138276421: 5S ribosomal RNA [K01981]
  138276422: 5S ribosomal RNA [K01981]
  138276423: 5S ribosomal RNA [K01981]
  138276424: 5S ribosomal RNA [K01981]
  138276425: 5S ribosomal RNA [K01981]
  138276426: 5S ribosomal RNA [K01981]
  138276427: 5S ribosomal RNA [K01981]
  138276428: 5S ribosomal RNA [K01981]
  138276429: 5S ribosomal RNA [K01981]
  138276430: 5S ribosomal RNA [K01981]
  138276431: 5S ribosomal RNA [K01981]
  138276432: 5S ribosomal RNA [K01981]
  138276433: 5S ribosomal RNA [K01981]
  138276434: 5S ribosomal RNA [K01981]
  138276435: 5S ribosomal RNA [K01981]
  138276436: 5S ribosomal RNA [K01981]
  138276437: 5S ribosomal RNA [K01981]
  138276438: 5S ribosomal RNA [K01981]
  138276439: 5S ribosomal RNA [K01981]
  138276440: 5S ribosomal RNA [K01981]
  138276441: 5S ribosomal RNA [K01981]
  138276442: 5S ribosomal RNA [K01981]
  138276443: 5S ribosomal RNA [K01981]
  138276444: 5S ribosomal RNA [K01981]
  138276445: 5S ribosomal RNA [K01981]
  138276446: 5S ribosomal RNA [K01981]
  138276447: 5S ribosomal RNA [K01981]
  138276449: 5S ribosomal RNA [K01981]
  138276450: 5S ribosomal RNA [K01981]
  138276451: 5S ribosomal RNA [K01981]
  138276452: 5S ribosomal RNA [K01981]
  138276453: 5S ribosomal RNA [K01981]
  138276454: 5S ribosomal RNA [K01981]
  138276455: 5S ribosomal RNA [K01981]
  138276456: 5S ribosomal RNA [K01981]
  138276457: 5S ribosomal RNA [K01981]
  138276458: 5S ribosomal RNA [K01981]
  138276459: 5S ribosomal RNA [K01981]
  138276460: 5S ribosomal RNA [K01981]
  138276461: 5S ribosomal RNA [K01981]
  138276462: 5S ribosomal RNA [K01981]
  138276463: 5S ribosomal RNA [K01981]
  138278341: 5S ribosomal RNA [K01981]
  138278342: 5S ribosomal RNA [K01981]
  138278343: 5S ribosomal RNA [K01981]
  138278344: 5S ribosomal RNA [K01981]
  138278345: 5S ribosomal RNA [K01981]
  138278346: 5S ribosomal RNA [K01981]
  138278347: 5S ribosomal RNA [K01981]
  138278348: 5S ribosomal RNA [K01981]
  138278349: 5S ribosomal RNA [K01981]
  138278350: 5S ribosomal RNA [K01981]
  138278352: 5S ribosomal RNA [K01981]
  138278353: 5S ribosomal RNA [K01981]
  138278354: 5S ribosomal RNA [K01981]
  138278355: 5S ribosomal RNA [K01981]
  138278356: 5S ribosomal RNA [K01981]
  138278357: 5S ribosomal RNA [K01981]
  138278358: 5S ribosomal RNA [K01981]
  138278359: 5S ribosomal RNA [K01981]
  138278360: 5S ribosomal RNA [K01981]
  138278361: 5S ribosomal RNA [K01981]
  138278362: 5S ribosomal RNA [K01981]
  138278363: 5S ribosomal RNA [K01981]
  138278364: 5S ribosomal RNA [K01981]
  138278365: 5S ribosomal RNA [K01981]
  138278366: 5S ribosomal RNA [K01981]
  138278368: 5S ribosomal RNA [K01981]
  138278369: 5S ribosomal RNA [K01981]
  138278370: 5S ribosomal RNA [K01981]
  138278371: 5S ribosomal RNA [K01981]
  138278372: 5S ribosomal RNA [K01981]
  138278373: 5S ribosomal RNA [K01981]
  138278374: 5S ribosomal RNA [K01981]
  138278375: 5S ribosomal RNA [K01981]
  138278376: 5S ribosomal RNA [K01981]
  138278377: 5S ribosomal RNA [K01981]
  138278378: 5S ribosomal RNA [K01981]
  138278381: 5S ribosomal RNA [K01981]
  138278616: 5S ribosomal RNA [K01981]
  138278617: 5S ribosomal RNA [K01981]
  138278618: 5S ribosomal RNA [K01981]
  138278619: 5S ribosomal RNA [K01981]
  138278620: 5S ribosomal RNA [K01981]
  138278621: 5S ribosomal RNA [K01981]
  138278622: 5S ribosomal RNA [K01981]
  138278623: 5S ribosomal RNA [K01981]
  138278624: 5S ribosomal RNA [K01981]
  138278625: 5S ribosomal RNA [K01981]
  138278626: 5S ribosomal RNA [K01981]
  138278627: 5S ribosomal RNA [K01981]
  138278628: 5S ribosomal RNA [K01981]
  138278629: 5S ribosomal RNA [K01981]
  138278631: 5S ribosomal RNA [K01981]
  138278632: 5S ribosomal RNA [K01981]
  138278633: 5S ribosomal RNA [K01981]
  138278634: 5S ribosomal RNA [K01981]
  138278635: 5S ribosomal RNA [K01981]
  138278636: 5S ribosomal RNA [K01981]
  138278637: 5S ribosomal RNA [K01981]
  138278638: 5S ribosomal RNA [K01981]
  138278639: 5S ribosomal RNA [K01981]
  138278640: 5S ribosomal RNA [K01981]
  138278648: 5S ribosomal RNA [K01981]
  138278649: 5S ribosomal RNA [K01981]
  138297453: 5S ribosomal RNA [K01981]
  138297459: 5S ribosomal RNA [K01981]
  138297470: 5S ribosomal RNA [K01981]
  138297482: 5S ribosomal RNA [K01981]
  138297494: 5S ribosomal RNA [K01981]
  138297505: 5S ribosomal RNA [K01981]
  138297511: 5S ribosomal RNA [K01981]
  138297517: 5S ribosomal RNA [K01981]
  138297520: 5S ribosomal RNA [K01981]
  138297521: 5S ribosomal RNA [K01981]
  138297524: 5S ribosomal RNA [K01981]
  138297531: 5S ribosomal RNA [K01981]
  138297532: 5S ribosomal RNA [K01981]
  138297538: 5S ribosomal RNA [K01981]
  138297549: 5S ribosomal RNA [K01981]
  138297560: 5S ribosomal RNA [K01981]
  138297571: 5S ribosomal RNA [K01981]
  138297578: 5S ribosomal RNA [K01981]
  138297584: 5S ribosomal RNA [K01981]
  138297596: 5S ribosomal RNA [K01981]
  138297608: 5S ribosomal RNA [K01981]
  138297619: 5S ribosomal RNA [K01981]
  138297630: 5S ribosomal RNA [K01981]
  138297641: 5S ribosomal RNA [K01981]
  138297653: 5S ribosomal RNA [K01981]
  138297665: 5S ribosomal RNA [K01981]
  138297676: 5S ribosomal RNA [K01981]
  138297687: 5S ribosomal RNA [K01981]
  138297693: 5S ribosomal RNA [K01981]
  138297700: 5S ribosomal RNA [K01981]
  138297712: 5S ribosomal RNA [K01981]
  138297723: 5S ribosomal RNA [K01981]
  138297734: 5S ribosomal RNA [K01981]
  138297745: 5S ribosomal RNA [K01981]
  138297757: 5S ribosomal RNA [K01981]
  138297768: 5S ribosomal RNA [K01981]
  138297780: 5S ribosomal RNA [K01981]
  138297792: 5S ribosomal RNA [K01981]
  138297803: 5S ribosomal RNA [K01981]
  138297809: 5S ribosomal RNA [K01981]
  138297815: 5S ribosomal RNA [K01981]
  138297826: 5S ribosomal RNA [K01981]
  138297838: 5S ribosomal RNA [K01981]
  138297850: 5S ribosomal RNA [K01981]
  138297862: 5S ribosomal RNA [K01981]
  138297873: 5S ribosomal RNA [K01981]
  138297884: 5S ribosomal RNA [K01981]
  138297895: 5S ribosomal RNA [K01981]
  138297906: 5S ribosomal RNA [K01981]
  138297917: 5S ribosomal RNA [K01981]
  138297923: 5S ribosomal RNA [K01981]
  138297929: 5S ribosomal RNA [K01981]
  138297940: 5S ribosomal RNA [K01981]
  138297951: 5S ribosomal RNA [K01981]
  138297963: 5S ribosomal RNA [K01981]
  138297975: 5S ribosomal RNA [K01981]
  138297986: 5S ribosomal RNA [K01981]
  138297998: 5S ribosomal RNA [K01981]
  138298004: 5S ribosomal RNA [K01981]
  138298005: 5S ribosomal RNA [K01981]
  138298006: 5S ribosomal RNA [K01981]
  138298007: 5S ribosomal RNA [K01981]
  138298008: 5S ribosomal RNA [K01981]
  138298009: 5S ribosomal RNA [K01981]
  138298010: 5S ribosomal RNA [K01981]
  138298011: 5S ribosomal RNA [K01981]
  138298012: 5S ribosomal RNA [K01981]
  138298013: 5S ribosomal RNA [K01981]
  138298014: 5S ribosomal RNA [K01981]
  138298016: 5S ribosomal RNA [K01981]
  138298017: 5S ribosomal RNA [K01981]
  138298018: 5S ribosomal RNA [K01981]
  138298019: 5S ribosomal RNA [K01981]
  138298020: 5S ribosomal RNA [K01981]
  138298022: 5S ribosomal RNA [K01981]
  138298023: 5S ribosomal RNA [K01981]
  138298024: 5S ribosomal RNA [K01981]
  138298025: 5S ribosomal RNA [K01981]
  138298026: 5S ribosomal RNA [K01981]
  138298027: 5S ribosomal RNA [K01981]
  138298028: 5S ribosomal RNA [K01981]
  138298029: 5S ribosomal RNA [K01981]
  138298030: 5S ribosomal RNA [K01981]
  138298032: 5S ribosomal RNA [K01981]
  138298033: 5S ribosomal RNA [K01981]
  138298034: 5S ribosomal RNA [K01981]
  138298035: 5S ribosomal RNA [K01981]
  138298036: 5S ribosomal RNA [K01981]
  138298037: 5S ribosomal RNA [K01981]
  138298038: 5S ribosomal RNA [K01981]
  138298039: 5S ribosomal RNA [K01981]
  138298040: 5S ribosomal RNA [K01981]
  138298041: 5S ribosomal RNA [K01981]
  138298042: 5S ribosomal RNA [K01981]
  138298043: 5S ribosomal RNA [K01981]
  138298044: 5S ribosomal RNA [K01981]
  138298045: 5S ribosomal RNA [K01981]
  138298046: 5S ribosomal RNA [K01981]
  138298048: 5S ribosomal RNA [K01981]
  138298049: 5S ribosomal RNA [K01981]
  138298050: 5S ribosomal RNA [K01981]
  138298051: 5S ribosomal RNA [K01981]
  138298052: 5S ribosomal RNA [K01981]
  138298053: 5S ribosomal RNA [K01981]
  138298054: 5S ribosomal RNA [K01981]
  138298055: 5S ribosomal RNA [K01981]
  138298056: 5S ribosomal RNA [K01981]
  138298057: 5S ribosomal RNA [K01981]
  138298058: 5S ribosomal RNA [K01981]
  138298059: 5S ribosomal RNA [K01981]
  138298060: 5S ribosomal RNA [K01981]
  138298061: 5S ribosomal RNA [K01981]
  138298062: 5S ribosomal RNA [K01981]
  138298063: 5S ribosomal RNA [K01981]
  138298064: 5S ribosomal RNA [K01981]
  138298065: 5S ribosomal RNA [K01981]
  138298066: 5S ribosomal RNA [K01981]
  138298067: 5S ribosomal RNA [K01981]
  138298068: 5S ribosomal RNA [K01981]
  138298069: 5S ribosomal RNA [K01981]
  138298070: 5S ribosomal RNA [K01981]
  138298071: 5S ribosomal RNA [K01981]
  138298072: 5S ribosomal RNA [K01981]
  138298074: 5S ribosomal RNA [K01981]
  138298075: 5S ribosomal RNA [K01981]
  138298076: 5S ribosomal RNA [K01981]
  138298077: 5S ribosomal RNA [K01981]
  138298078: 5S ribosomal RNA [K01981]
  138298079: 5S ribosomal RNA [K01981]
  138298080: 5S ribosomal RNA [K01981]
  138298081: 5S ribosomal RNA [K01981]
  138298082: 5S ribosomal RNA [K01981]
  138298083: 5S ribosomal RNA [K01981]
  138298084: 5S ribosomal RNA [K01981]
  138298085: 5S ribosomal RNA [K01981]
  138298086: 5S ribosomal RNA [K01981]
  138298087: 5S ribosomal RNA [K01981]
  138298088: 5S ribosomal RNA [K01981]
  138298089: 5S ribosomal RNA [K01981]
  138298090: 5S ribosomal RNA [K01981]
  138298091: 5S ribosomal RNA [K01981]
  138298092: 5S ribosomal RNA [K01981]
  138298093: 5S ribosomal RNA [K01981]
  138298094: 5S ribosomal RNA [K01981]
  138298095: 5S ribosomal RNA [K01981]
  138298096: 5S ribosomal RNA [K01981]
  138298097: 5S ribosomal RNA [K01981]
  138298098: 5S ribosomal RNA [K01981]
  138298099: 5S ribosomal RNA [K01981]
  138298100: 5S ribosomal RNA [K01981]
  138298101: 5S ribosomal RNA [K01981]
  138298102: 5S ribosomal RNA [K01981]
  138298103: 5S ribosomal RNA [K01981]
  138298104: 5S ribosomal RNA [K01981]
  138298105: 5S ribosomal RNA [K01981]
  138298110: 5S ribosomal RNA [K01981]
  138298111: 5S ribosomal RNA [K01981]
  138298112: 5S ribosomal RNA [K01981]
  138298113: 5S ribosomal RNA [K01981]
  138298114: 5S ribosomal RNA [K01981]
  138298115: 5S ribosomal RNA [K01981]
  138298116: 5S ribosomal RNA [K01981]
  138298117: 5S ribosomal RNA [K01981]
  138298118: 5S ribosomal RNA [K01981]
  138298119: 5S ribosomal RNA [K01981]
  138298120: 5S ribosomal RNA [K01981]
  138298121: 5S ribosomal RNA [K01981]
  138298122: 5S ribosomal RNA [K01981]
  138298123: 5S ribosomal RNA [K01981]
  138298124: 5S ribosomal RNA [K01981]
  138298126: 5S ribosomal RNA [K01981]
  138298127: 5S ribosomal RNA [K01981]
  138298128: 5S ribosomal RNA [K01981]
  138298129: 5S ribosomal RNA [K01981]
  138298132: 5S ribosomal RNA [K01981]
  138298133: 5S ribosomal RNA [K01981]
  138298134: 5S ribosomal RNA [K01981]
  138298135: 5S ribosomal RNA [K01981]
  138298136: 5S ribosomal RNA [K01981]
  138298137: 5S ribosomal RNA [K01981]
  138298138: 5S ribosomal RNA [K01981]
  138298139: 5S ribosomal RNA [K01981]
  138298140: 5S ribosomal RNA [K01981]
  138298141: 5S ribosomal RNA [K01981]
  138298142: 5S ribosomal RNA [K01981]
  138298143: 5S ribosomal RNA [K01981]
  138298144: 5S ribosomal RNA [K01981]
  138298145: 5S ribosomal RNA [K01981]
  138298147: 5S ribosomal RNA [K01981]
  138298148: 5S ribosomal RNA [K01981]
  138298149: 5S ribosomal RNA [K01981]
  138298150: 5S ribosomal RNA [K01981]
  138298151: 5S ribosomal RNA [K01981]
  138298152: 5S ribosomal RNA [K01981]
  138298153: 5S ribosomal RNA [K01981]
  138298154: 5S ribosomal RNA [K01981]
  138298155: 5S ribosomal RNA [K01981]
  138298156: 5S ribosomal RNA [K01981]
  138298157: 5S ribosomal RNA [K01981]
  138298158: 5S ribosomal RNA [K01981]
  138298159: 5S ribosomal RNA [K01981]
  138298171: 5S ribosomal RNA [K01981]
  138298177: 5S ribosomal RNA [K01981]
  138298183: 5S ribosomal RNA [K01981]
  138298194: 5S ribosomal RNA [K01981]
  138298205: 5S ribosomal RNA [K01981]
  138298216: 5S ribosomal RNA [K01981]
  138298227: 5S ribosomal RNA [K01981]
  138298238: 5S ribosomal RNA [K01981]
  138298249: 5S ribosomal RNA [K01981]
  138298260: 5S ribosomal RNA [K01981]
  138298271: 5S ribosomal RNA [K01981]
  138298282: 5S ribosomal RNA [K01981]
  138298288: 5S ribosomal RNA [K01981]
  138298294: 5S ribosomal RNA [K01981]
  138298307: 5S ribosomal RNA [K01981]
  138298318: 5S ribosomal RNA [K01981]
  138298329: 5S ribosomal RNA [K01981]
  138298341: 5S ribosomal RNA [K01981]
  138298353: 5S ribosomal RNA [K01981]
  138298365: 5S ribosomal RNA [K01981]
  138298376: 5S ribosomal RNA [K01981]
  138298387: 5S ribosomal RNA [K01981]
  138298398: 5S ribosomal RNA [K01981]
  138298404: 5S ribosomal RNA [K01981]
  138298411: 5S ribosomal RNA [K01981]
  138298422: 5S ribosomal RNA [K01981]
  138298434: 5S ribosomal RNA [K01981]
  138298445: 5S ribosomal RNA [K01981]
  138298457: 5S ribosomal RNA [K01981]
  138247560: 28S ribosomal RNA [K01982]
  138252504: 28S ribosomal RNA [K01982]
  138257447: 28S ribosomal RNA [K01982]
  138260619: 28S ribosomal RNA [K01982]
  138266796: 28S ribosomal RNA [K01982]
  138266797: 28S ribosomal RNA [K01982]
  138266798: 28S ribosomal RNA [K01982]
  138266800: 28S ribosomal RNA [K01982]
  138268923: 28S ribosomal RNA [K01982]
  138278723: 28S ribosomal RNA [K01982]
  138278724: 28S ribosomal RNA [K01982]
  138278725: 28S ribosomal RNA [K01982]
  138278726: 28S ribosomal RNA [K01982]
  138278727: 28S ribosomal RNA [K01982]
  138283133: 28S ribosomal RNA [K01982]
  138285977: 28S ribosomal RNA [K01982]
  138285978: 28S ribosomal RNA [K01982]
  138285980: 28S ribosomal RNA [K01982]
  138285982: 28S ribosomal RNA [K01982]
  138285983: 28S ribosomal RNA [K01982]
  138285984: 28S ribosomal RNA [K01982]
  138286845: 28S ribosomal RNA [K01982]
  138286846: 28S ribosomal RNA [K01982]
  138286847: 28S ribosomal RNA [K01982]
  138286848: 28S ribosomal RNA [K01982]
  138286849: 28S ribosomal RNA [K01982]
  138286850: 28S ribosomal RNA [K01982]
  138286851: 28S ribosomal RNA [K01982]
  138286852: 28S ribosomal RNA [K01982]
  138286853: 28S ribosomal RNA [K01982]
  138286854: 28S ribosomal RNA [K01982]
  138286857: 28S ribosomal RNA [K01982]
  138286858: 28S ribosomal RNA [K01982]
  138286859: 28S ribosomal RNA [K01982]
  138286860: 28S ribosomal RNA [K01982]
  138286861: 28S ribosomal RNA [K01982]
  138288664: 28S ribosomal RNA [K01982]
  138288665: 28S ribosomal RNA [K01982]
  138288666: 28S ribosomal RNA [K01982]
  138292392: 28S ribosomal RNA [K01982]
  138292396: 28S ribosomal RNA [K01982]
  138294436: 28S ribosomal RNA [K01982]
  138294437: 28S ribosomal RNA [K01982]
  138294438: 28S ribosomal RNA [K01982]
  138294439: 28S ribosomal RNA [K01982]
  138294440: 28S ribosomal RNA [K01982]
  138298021: 28S ribosomal RNA [K01982]
  138302320: 28S ribosomal RNA [K01982]
  138247556: 5.8S ribosomal RNA [K01986]
  138247558: 5.8S ribosomal RNA [K01986]
  138247559: 5.8S ribosomal RNA [K01986]
  138252437: 5.8S ribosomal RNA [K01986]
  138252438: 5.8S ribosomal RNA [K01986]
  138252439: 5.8S ribosomal RNA [K01986]
  138257392: 5.8S ribosomal RNA [K01986]
  138257403: 5.8S ribosomal RNA [K01986]
  138257414: 5.8S ribosomal RNA [K01986]
  138257425: 5.8S ribosomal RNA [K01986]
  138260623: 5.8S ribosomal RNA [K01986]
  138260624: 5.8S ribosomal RNA [K01986]
  138262541: 5.8S ribosomal RNA [K01986]
  138266793: 5.8S ribosomal RNA [K01986]
  138266794: 5.8S ribosomal RNA [K01986]
  138266795: 5.8S ribosomal RNA [K01986]
  138266802: 5.8S ribosomal RNA [K01986]
  138266803: 5.8S ribosomal RNA [K01986]
  138266804: 5.8S ribosomal RNA [K01986]
  138266805: 5.8S ribosomal RNA [K01986]
  138266806: 5.8S ribosomal RNA [K01986]
  138266807: 5.8S ribosomal RNA [K01986]
  138268807: 5.8S ribosomal RNA [K01986]
  138270262: 5.8S ribosomal RNA [K01986]
  138270273: 5.8S ribosomal RNA [K01986]
  138270284: 5.8S ribosomal RNA [K01986]
  138278717: 5.8S ribosomal RNA [K01986]
  138278729: 5.8S ribosomal RNA [K01986]
  138278730: 5.8S ribosomal RNA [K01986]
  138278731: 5.8S ribosomal RNA [K01986]
  138278732: 5.8S ribosomal RNA [K01986]
  138283128: 5.8S ribosomal RNA [K01986]
  138286238: 5.8S ribosomal RNA [K01986]
  138286251: 5.8S ribosomal RNA [K01986]
  138286262: 5.8S ribosomal RNA [K01986]
  138286274: 5.8S ribosomal RNA [K01986]
  138286287: 5.8S ribosomal RNA [K01986]
  138286298: 5.8S ribosomal RNA [K01986]
  138286310: 5.8S ribosomal RNA [K01986]
  138286321: 5.8S ribosomal RNA [K01986]
  138286322: 5.8S ribosomal RNA [K01986]
  138286323: 5.8S ribosomal RNA [K01986]
  138286324: 5.8S ribosomal RNA [K01986]
  138286325: 5.8S ribosomal RNA [K01986]
  138286326: 5.8S ribosomal RNA [K01986]
  138286327: 5.8S ribosomal RNA [K01986]
  138286329: 5.8S ribosomal RNA [K01986]
  138286795: 5.8S ribosomal RNA [K01986]
  138286806: 5.8S ribosomal RNA [K01986]
  138286818: 5.8S ribosomal RNA [K01986]
  138286830: 5.8S ribosomal RNA [K01986]
  138286842: 5.8S ribosomal RNA [K01986]
  138286843: 5.8S ribosomal RNA [K01986]
  138286844: 5.8S ribosomal RNA [K01986]
  138286856: 5.8S ribosomal RNA [K01986]
  138286862: 5.8S ribosomal RNA [K01986]
  138286863: 5.8S ribosomal RNA [K01986]
  138286864: 5.8S ribosomal RNA [K01986]
  138286865: 5.8S ribosomal RNA [K01986]
  138286866: 5.8S ribosomal RNA [K01986]
  138286867: 5.8S ribosomal RNA [K01986]
  138286883: 5.8S ribosomal RNA [K01986]
  138286894: 5.8S ribosomal RNA [K01986]
  138288663: 5.8S ribosomal RNA [K01986]
  138288667: 5.8S ribosomal RNA [K01986]
  138288668: 5.8S ribosomal RNA [K01986]
  138288669: 5.8S ribosomal RNA [K01986]
  138288670: 5.8S ribosomal RNA [K01986]
  138288671: 5.8S ribosomal RNA [K01986]
  138292697: 5.8S ribosomal RNA [K01986]
  138292756: 5.8S ribosomal RNA [K01986]
  138292803: 5.8S ribosomal RNA [K01986]
  138292844: 5.8S ribosomal RNA [K01986]
  138294308: 5.8S ribosomal RNA [K01986]
  138294320: 5.8S ribosomal RNA [K01986]
  138294332: 5.8S ribosomal RNA [K01986]
  138294345: 5.8S ribosomal RNA [K01986]
  138294357: 5.8S ribosomal RNA [K01986]
  138294369: 5.8S ribosomal RNA [K01986]
  138294381: 5.8S ribosomal RNA [K01986]
  138294394: 5.8S ribosomal RNA [K01986]
  138297522: 5.8S ribosomal RNA [K01986]
  138297523: 5.8S ribosomal RNA [K01986]
  138297525: 5.8S ribosomal RNA [K01986]
  138297526: 5.8S ribosomal RNA [K01986]
  138297527: 5.8S ribosomal RNA [K01986]
  138302322: 5.8S ribosomal RNA [K01986]
  138302323: 5.8S ribosomal RNA [K01986]
  138302324: 5.8S ribosomal RNA [K01986]
  MRPL1 (138297448): large subunit ribosomal protein L1 [K02863]
  MRPL10 (138299326): large subunit ribosomal protein L10 [K02864]
  RPL10A (138300000): large subunit ribosomal protein L10Ae [K02865]
  RPL10 (138260943): large subunit ribosomal protein L10e [K02866]
  MRPL11 (138259954): large subunit ribosomal protein L11 [K02867]
  138266613: large subunit ribosomal protein L11e [K02868]
  RPL11 (138284551): large subunit ribosomal protein L11e [K02868]
  RPL12 (138301175): large subunit ribosomal protein L12e [K02870]
  MRPL13 (138282787): large ribosomal subunit protein uL13m [K02871]
  RPL13A (138246329): large subunit ribosomal protein L13Ae [K02872]
  RPL13 (138295408): large subunit ribosomal protein L13e [K02873]
  MRPL14 (138296824): large subunit ribosomal protein L14 [K02874]
  RPL14 (138262158): large subunit ribosomal protein L14e [K02875]
  MRPL15 (138282507): large subunit ribosomal protein L15 [K02876]
  RPL15 (138262200): large subunit ribosomal protein L15e [K02877]
  MRPL16 (138293702): large subunit ribosomal protein L16 [K02878]
  MRPL17 (138260230): large subunit ribosomal protein L17 [K02879]
  MRPL18 (138287437): large subunit ribosomal protein L18 [K02881]
  RPL18A (138288021): large subunit ribosomal protein L18Ae [K02882]
  RPL18 (138246237): large subunit ribosomal protein L18e [K02883]
  138246868: large subunit ribosomal protein L19e [K02885]
  RPL19 (138299299): large subunit ribosomal protein L19e [K02885]
  MRPL20 (138301034): large subunit ribosomal protein L20 [K02887]
  MRPL21 (138284350): large subunit ribosomal protein L21 [K02888]
  RPL21 (138248552): large subunit ribosomal protein L21e [K02889]
  MRPL22 (138245752): large subunit ribosomal protein L22 [K02890]
  RPL22L1 (138265375): large subunit ribosomal protein L22e [K02891]
  RPL22 (138300522): large subunit ribosomal protein L22e [K02891]
  MRPL23 (138284428): large subunit ribosomal protein L23 [K02892]
  RPL23A (138285805): large subunit ribosomal protein L23Ae [K02893]
  RPL23 (138299306): large subunit ribosomal protein L23e [K02894]
  MRPL24 (138265834): large subunit ribosomal protein L24 [K02895]
  RPL24 (138250211): large subunit ribosomal protein L24e [K02896]
  RSL24D1 (138284050): large subunit ribosomal protein L24e [K02896]
  RPL26L1 (138304516): large subunit ribosomal protein L26e [K02898]
  MRPL27 (138245968): large subunit ribosomal protein L27 [K02899]
  RPL27 (138299485): large subunit ribosomal protein L27e [K02901]
  MRPL28 (138261453): large subunit ribosomal protein L28 [K02902]
  RPL28 (138246218): large subunit ribosomal protein L28e [K02903]
  MRPL3 (138262140): large subunit ribosomal protein L3 [K02906]
  MRPL30 (138250024): large subunit ribosomal protein L30 [K02907]
  RPL30 (138282700): large subunit ribosomal protein L30e [K02908]
  RPL31 (138250041): large subunit ribosomal protein L31e [K02910]
  MRPL32 (138267140): large subunit ribosomal protein L32 [K02911]
  RPL32 (138258967): large subunit ribosomal protein L32e [K02912]
  MRPL33 (138296788): large subunit ribosomal protein L33 [K02913]
  MRPL35 (138249995): large subunit ribosomal protein L35 [K02916]
  RPL35A (138265253): large subunit ribosomal protein L35Ae [K02917]
  RPL35 (138301351): large subunit ribosomal protein L35e [K02918]
  RPL36 (138267836): large subunit ribosomal protein L36e [K02920]
  RPL37A (138286623): large subunit ribosomal protein L37Ae [K02921]
  RPL37 (138283464): large subunit ribosomal protein L37e [K02922]
  RPL38 (138245840): large subunit ribosomal protein L38e [K02923]
  RPL39 (138262328): large subunit ribosomal protein L39e [K02924]
  138283263: large subunit ribosomal protein L39e [K02924]
  RPL3L (138261126): large subunit ribosomal protein L3e [K02925]
  RPL3 (138292598): large subunit ribosomal protein L3e [K02925]
  138257896: ubiquitin-large subunit ribosomal protein L40e [K02927]
  UBA52 (138268681): ubiquitin-large subunit ribosomal protein L40e [K02927]
  138245856: large subunit ribosomal protein L44e [K02929]
  RPL36A (138265616): large subunit ribosomal protein L44e [K02929]
  RPL4 (138284287): large subunit ribosomal protein L4e [K02930]
  RPL6 (138266246): large subunit ribosomal protein L6e [K02934]
  RPL7A (138301379): large subunit ribosomal protein L7Ae [K02936]
  RPL7 (138282592): large subunit ribosomal protein L7e [K02937]
  RPL8 (138249950): large subunit ribosomal protein L8e [K02938]
  MRPL9 (138268558): large subunit ribosomal protein L9 [K02939]
  RPL9 (138247404): large subunit ribosomal protein L9e [K02940]
  138265402: large subunit ribosomal protein L9e [K02940]
  RPLP0 (138266343): large subunit ribosomal protein LP0 [K02941]
  RPLP1 (138282854): large subunit ribosomal protein LP1 [K02942]
  RPLP2 (138284389): large subunit ribosomal protein LP2 [K02943]
  138300087: large subunit ribosomal protein LP2 [K02943]
  RPS10 (138300021): small subunit ribosomal protein S10e [K02947]
  MRPS11 (138284206): small subunit ribosomal protein S11 [K02948]
  RPS11 (138246330): small subunit ribosomal protein S11e [K02949]
  MRPS12 (138259289): small subunit ribosomal protein S12 [K02950]
  RPS12 (138296243): small subunit ribosomal protein S12e [K02951]
  RPS13 (138284664): small subunit ribosomal protein S13e [K02953]
  MRPS14 (138292800): small subunit ribosomal protein S14 [K02954]
  RPS14 (138245710): small subunit ribosomal protein S14e [K02955]
  MRPS15 (138284738): small subunit ribosomal protein S15 [K02956]
  138260754: small subunit ribosomal protein S15Ae [K02957]
  RPS15A (138261341): small subunit ribosomal protein S15Ae [K02957]
  RPS15 (138267788): small subunit ribosomal protein S15e [K02958]
  MRPS16 (138300891): small subunit ribosomal protein S16 [K02959]
  RPS16 (138287856): small subunit ribosomal protein S16e [K02960]
  MRPS17 (138286554): small subunit ribosomal protein S17 [K02961]
  RPS17 (138283987): small subunit ribosomal protein S17e [K02962]
  MRPS18A (138296836): small subunit ribosomal protein S18 [K02963]
  MRPS18C (138296873): small subunit ribosomal protein S18 [K02963]
  RPS18 (138301418): small subunit ribosomal protein S18e [K02964]
  RPS19 (138246634): small subunit ribosomal protein S19e [K02966]
  MRPS2 (138301285): small subunit ribosomal protein S2 [K02967]
  138249607: small subunit ribosomal protein S20e [K02969]
  RPS20 (138282517): small subunit ribosomal protein S20e [K02969]
  MRPS21 (138268504): small subunit ribosomal protein S21 [K02970]
  RPS21 (138303764): small subunit ribosomal protein S21e [K02971]
  RPS23 (138285138): small subunit ribosomal protein S23e [K02973]
  RPS24 (138300590): small subunit ribosomal protein S24e [K02974]
  RPS26 (138292167): small subunit ribosomal protein S26e [K02976]
  RPS27A (138295720): ubiquitin-small subunit ribosomal protein S27Ae [K02977]
  RPS27 (138268466): small subunit ribosomal protein S27e [K02978]
  RPS27L (138283850): small subunit ribosomal protein S27e [K02978]
  RPS28 (138268690): small subunit ribosomal protein S28e [K02979]
  RPS2 (138261122): small subunit ribosomal protein S2e [K02981]
  FAU (138260333): small subunit ribosomal protein S30e [K02983]
  RPS3A (138303338): small subunit ribosomal protein S3Ae [K02984]
  RPS3 (138249778): small subunit ribosomal protein S3e [K02985]
  RPS4X (138262101): small subunit ribosomal protein S4e [K02987]
  MRPS5 (138296168): small subunit ribosomal protein S5 [K02988]
  RPS5 (138299259): small subunit ribosomal protein S5e [K02989]
  MRPS6 (138248687): small subunit ribosomal protein S6 [K02990]
  RPS6 (138300224): small subunit ribosomal protein S6e [K02991]
  MRPS7 (138246003): small subunit ribosomal protein S7 [K02992]
  RPS8 (138293543): small subunit ribosomal protein S8e [K02995]
  MRPS9 (138250060): small subunit ribosomal protein S9 [K02996]
  RPS9 (138246304): small subunit ribosomal protein S9e [K02997]
  RPSA (138292537): small subunit ribosomal protein SAe [K02998]
  RACK1 (138299242): guanine nucleotide-binding protein subunit beta-2-like 1 protein [K14753]
  MRPL58 (138245985): peptidyl-tRNA hydrolase ICT1 (large subunit ribosomal protein L58) [K15033; EC 3.1.1.29]
  AURKAIP1 (138301037): (RefSeq) small ribosomal subunit protein mS38 [K16830]
  MRPS22 (138287974): small subunit ribosomal protein S22 [K17401]
  MRPS23 (138286402): small subunit ribosomal protein S23 [K17402]
  MRPS24 (138266013): small subunit ribosomal protein S24 [K17403]
  MRPS25 (138258956): small subunit ribosomal protein S25 [K17404]
  MRPS26 (138248668): small subunit ribosomal protein S26 [K17405]
  MRPS27 (138284887): small subunit ribosomal protein S27 [K17406]
  MRPS28 (138282617): small subunit ribosomal protein S28 [K17407]
  DAP3 (138268625): small subunit ribosomal protein S29 [K17408]
  MRPS30 (138283633): small subunit ribosomal protein S30 [K17409]
  MRPS31 (138250521): small subunit ribosomal protein S31 [K17410]
  MRPS33 (138287469): small subunit ribosomal protein S33 [K17411]
  MRPS34 (138261540): small subunit ribosomal protein S34 [K17412]
  MRPS35 (138287601): small subunit ribosomal protein S35 [K17413]
  KGD4 (138284394): small subunit ribosomal protein S36 [K17414]
  MRPL37 (138293410): large subunit ribosomal protein L37 [K17418]
  MRPL38 (138246029): large subunit ribosomal protein L38 [K17419]
  MRPL39 (138249891): large subunit ribosomal protein L39 [K17420]
  MRPL41 (138301179): large subunit ribosomal protein L41 [K17422]
  MRPL42 (138287934): large subunit ribosomal protein L42 [K17423]
  MRPL43 (138300312): large subunit ribosomal protein L43 [K17424]
  MRPL44 (138265738): large subunit ribosomal protein L44 [K17425; EC 3.1.26.-]
  MRPL46 (138284207): large subunit ribosomal protein L46 [K17427]
  MRPL47 (138265396): large subunit ribosomal protein L47 [K17428]
  MRPL48 (138249763): large subunit ribosomal protein L48 [K17429]
  MRPL49 (138259970): large subunit ribosomal protein L49 [K17430]
  MRPL50 (138293623): large subunit ribosomal protein L50 [K17431]
  MRPL51 (138303739): large subunit ribosomal protein L51 [K17432]
  MRPL52 (138299726): large subunit ribosomal protein L52 [K17433]
  MRPL54 (138268233): large subunit ribosomal protein L54 [K17435]
  MRPL55 (138261707): large subunit ribosomal protein L55 [K17436]
  PTCD3 (138250004): pentatricopeptide repeat domain-containing protein 3 (small subunit ribosomal protein S39) [K17659]
